Pathway: Pinene, camphor and geraniol degradation - Porphyrobacter sp. LM 6
KEGG pathway porl00907
Organism: Porphyrobacter sp. LM 6 (Prokaryotes > Bacteria > Alphaproteobacteria > Porphyrobacter)
The steps and any description are KEGG's general ones. This genome's genes are matched to them by orthology.
Class: Metabolism > Metabolism of terpenoids and polyketides

Reactions
  3-Hydroxy-3-(4-methylpent-3-en-1-yl)glutaryl-CoA => 7-Methyl-3-oxo-6-octenoyl-CoA. 3-Hydroxy-3-(4-methylpent-3-en-1-yl)glutaryl-CoA <=> 7-Methyl-3-oxo-6-octenoyl-CoA + Acetate (R08090, EC 4.1.3.4). Catalysed by hydroxymethylglutaryl-CoA lyase: BG023_112526.
  7-Methyl-3-oxo-6-octenoyl-CoA => 5-Methylhex-4-enoyl-CoA. 7-Methyl-3-oxo-6-octenoyl-CoA + CoA <=> 5-Methylhex-4-enoyl-CoA + Acetyl-CoA (R08091, EC 2.3.1.16). Catalysed by acetyl-CoA acyltransferase: BG023_111225, BG023_11576.
  (2E)-5-Methylhexa-2,4-dienoyl-CoA => 3-Hydroxy-5-methylhex-4-enoyl-CoA. (2E)-5-Methylhexa-2,4-dienoyl-CoA + H2O <=> 3-Hydroxy-5-methylhex-4-enoyl-CoA (R08093, EC 4.2.1.17). Catalysed by enoyl-CoA hydratase: BG023_1174.
  5-Methyl-3-oxo-4-hexenoyl-CoA => 3-Methylcrotonyl-CoA. 5-Methyl-3-oxo-4-hexenoyl-CoA + CoA <=> 3-Methylcrotonyl-CoA + Acetyl-CoA (R08095, EC 2.3.1.16). Catalysed by acetyl-CoA acyltransferase: BG023_111225, BG023_11576.
  cis-2-Methyl-5-isopropylhexa-2,5-dienoyl-CoA => 3-Hydroxy-2,6-dimethyl-5-methylene-heptanoyl-CoA. cis-2-Methyl-5-isopropylhexa-2,5-dienoyl-CoA + H2O <=> 3-Hydroxy-2,6-dimethyl-5-methylene-heptanoyl-CoA (R06411, EC 4.2.1.17). Catalysed by enoyl-CoA hydratase: BG023_1174.
  trans-2-Methyl-5-isopropylhexa-2,5-dienoyl-CoA => 3-Hydroxy-2,6-dimethyl-5-methylene-heptanoyl-CoA. trans-2-Methyl-5-isopropylhexa-2,5-dienoyl-CoA + H2O <=> 3-Hydroxy-2,6-dimethyl-5-methylene-heptanoyl-CoA (R06412, EC 4.2.1.17). Catalysed by enoyl-CoA hydratase: BG023_1174.

Compounds on the reference map, across all species
Acetyl-CoA; 2-Methylpropanoyl-CoA; (+)-Camphor; (-)-Camphor; 3-(4-Methylpent-3-en-1-yl)pent-2-enedioyl-CoA; Geranial; Geraniol; Geranoyl-CoA; alpha-Pinene-oxide; 5-Oxo-1,2-campholide; (+)-Bornane-2,5-dione; 3-Methylcrotonyl-CoA; (+)-exo-5-Hydroxycamphor; (Z)-2-Methyl-5-isopropylhexa-2,5-dienal; 3-Hydroxy-3-(4-methylpent-3-en-1-yl)glutaryl-CoA; [(1R)-2,2,3-Trimethyl-5-oxocyclopent-3-enyl]acetyl-CoA; cis-Citral; (R)-(+)-Citronellal; beta-Citronellol; Nerol; alpha-Pinene; Pinocarvone; (S)-(-)-Citronellal; (-)-Citronellol; Myrtenol; Myrtenal; Myrtenic acid; Pinocarveol; trans-2-Methyl-5-isopropylhexa-2,5-dienal; trans-2-Methyl-5-isopropylhexa-2,5-dienoic acid; cis-2-Methyl-5-isopropylhexa-2,5-dienoic acid; trans-2-Methyl-5-isopropylhexa-2,5-dienoyl-CoA; cis-2-Methyl-5-isopropylhexa-2,5-dienoyl-CoA; 3-Hydroxy-2,6-dimethyl-5-methylene-heptanoyl-CoA; 2,6-Dimethyl-5-methylene-3-oxo-heptanoyl-CoA; 3-Isopropylbut-3-enoyl-CoA; 3-Isopropyl-3-butenoic acid; Geranic acid; Citronellate; Citronellyl-CoA; trans-Geranyl-CoA; 7-Methyl-3-oxo-6-octenoyl-CoA; (2E)-5-Methylhexa-2,4-dienoyl-CoA; 3-Hydroxy-5-methylhex-4-enoyl-CoA; 5-Methylhex-4-enoyl-CoA; 5-Methyl-3-oxo-4-hexenoyl-CoA; [(1R)-2,2,3-Trimethyl-5-oxocyclopent-3-enyl]acetate; Bornane-2,6-dione; [(2R)-3,3,4-Trimethyl-6-oxo-3,6-dihydro-1H-pyran-2-yl]acetyl-CoA; (+)-6-exo-Hydroxycamphor; (+)-6-endo-Hydroxycamphor; [(1S)-4-Hydroxy-2,2,3-trimethylcyclopent-3-enyl]acetate; (-)-Bornane-2,5-dione; (-)-5-Oxo-1,2-campholide; (-)-3-exo-Hydroxycamphor

Related pathways
  Valine, leucine and isoleucine degradation; Limonene degradation
